# Phytohormone action > strigolactone > perception and signal transduction > signal modulator (SMXL)

Organism: Cucumis sativus
Source: MapMan bin assignment (MapMan store resource 536)

Genes assigned to this bin (8):
csav3_6g001870, csav3_2g008310, csav3_1g036230, csav3_6g004390, csav3_2g008820, csav3_1g031950, csav3_1g029520, csav3_3g037800

Identifier: 11.9.2.3
Parent bin: Phytohormone action > strigolactone > perception and signal transduction
